23S rRNA modification in Candidatus Kinetoplastibacterium desouzaii TCC079E

Genome GCF_000340795.1 (Betaproteobacteria); 5 of 12 orthologous groups present.

- RlmE, 23S rRNA U2552 (ribose-2'-O)-methylase RlmE/FtsJ (COG0293; EC 2.1.1.166): CDSE_RS00750 (WP_015396112.1, 217 aa)
- RlmH, 23S rRNA pseudoU1915 N3-methylase RlmH (COG1576; EC 2.1.1.177): CDSE_RS01095 (WP_015396166.1, 154 aa)
- RlmL, 23S rRNA G2445 N2-methylase RlmL (COG0116; EC 2.1.1.173): CDSE_RS02330 (WP_015396403.1, 407 aa)
- RlmN, 23S rRNA A2503 and tRNA A37 adenine C2-methylase RlmN (COG0820; EC 2.1.1.192): CDSE_RS02085 (WP_015396356.1, 371 aa)
- RluA, 23S rRNA- or tRNA-specific pseudouridine synthase RluA (COG0564; EC 5.4.99.28;EC 5.4.99.29): CDSE_RS02290 (WP_015396395.1, 306 aa), CDSE_RS02460 (WP_015396429.1, 326 aa)
Not found in this genome: RlmF (COG3129), RlmJ (COG2961), RlmK (COG1092), RlmM (COG2933), RlhA (COG0826), MrnC (COG1939), YhaM (COG3481)
